L-alanine degradation via transaminase pathway in Puccinia sorghi

Class: Amino-acid degradation. Proteins placed by automatic annotation (unreviewed entries).

Other members. Genes: VP01_153g7 (A0A0L6VK89)
